RNA processing > RNA 3'-end polyadenylation > Cleavage and Polyadenylation Specificity Factor (CPSF) complex > CPSF160/Yhh1 component
Ostreococcus lucimarinus, MapMan bin assignment (Mercator4 X4, Ensembl Plants 39)

Identifier: 16.2.3.1
Parent bin: RNA processing > RNA 3'-end polyadenylation > Cleavage and Polyadenylation Specificity Factor (CPSF) complex

Genes assigned to this bin (1):
- OSTLU_50104 (hypothetical protein)
